Cadherin signaling - Serinus canaria (common canary)
KEGG pathway scan04519
Organism: Serinus canaria (common canary) (Eukaryotes > Animals > Birds > Passeriformes)
Projected from a reference pathway through KEGG orthologs, so not all of it need apply to this organism.

Interactions and regulation (reference wiring, genes placed by orthology):
  The complex of WASF1 + ABI2 + BRK1 + NCKAP1 + CYFIP1/CYFIP2 activates ARPC5 group (ARPC5, ARPC5L, ARPC4, ARPC3, ARPC1B, ARPC1A, ACTR3B, ACTR3, ACTR2, ARPC2).
  ARPC5 group activates ACTB/103823197 [ACTB_G1].
  WNT16 group (WNT16, WNT4, WNT1, WNT2, WNT2B, WNT3A, WNT3, WNT5A, WNT5B, WNT6, WNT7A, WNT7B, WNT8B, WNT8A, WNT10A, WNT11, WNT9A, WNT9B, 103812459 [WNT4], 103816564 [WNT11]) activates the complex of LRP6/LRP5 + FZD10 group (FZD10, FZD9, FZD2, FZD8, FZD5, FZD3, FZD1, FZD7, FZD4, FZD6).
  The complex of LRP6/LRP5 + FZD10 group activates DVL3/DVL1.
  DVL3/DVL1 inhibits the complex of GSK3B + AXIN1/AXIN2 + APC2/APC.
  CDH2 group (CDH2, CDH4, CDH5, CDH7, CDH8, CDH10, CDH11, CDH12, CDH13, CDH15, CDH17, CDH18, CDH20, CDH19, CDH23, CDH22, CDH1, 103816904 [CDH3]) dissociates from CTNND1/CTNND2 and CTNNB1.
  CTNND1/CTNND2 activates VAV3/VAV2.
  CTNND1/CTNND2 inhibits RHOA.
  VAV3/VAV2 activates CDC42 and RAC1/RAC2/RAC3.
  RHOA activates ROCK1/ROCK2.
  ROCK1/ROCK2 indirectly activates CHUK/IKBKB.
  CHUK/IKBKB phosphorylates NFKBIA.
  NFKBIA dissociates from NFKB1.
  CTNNB1 indirectly activates CTNNB1.
  CTNNB1 dissociates from CTNNA3/CTNNA2/CTNNA1.
  CTNNB1 activates the complex of LEF1/TCF7/TCF7L2 + EP300/CREBBP.
  CTNNA3/CTNNA2/CTNNA1 inhibits CHUK/IKBKB.
  GSK3B inhibits CTNNB1 by phosphorylation.
  The complex of PCDHAC1 + 103817437 [PCDHB] inhibits PTK2.
  AXIN1/AXIN2 activates the complex of GSK3B + APC2/APC + CSNK1A1.
  RAC1/RAC2/RAC3 activates WASF1.
  CDH2 group binds CTNNB1, JUP and CTNND1/CTNND2.
  CDH2 group activates EGFR/ERBB2, FGFR1, MET, FLT4/KDR, IGF1R and PDGFRA/PDGFRB.
  CTNND1/CTNND2 activates ARHGAP35.
  ARHGAP35 inhibits RHOA.
  JUP binds CTNNA3/CTNNA2/CTNNA1.
  CTNNA3/CTNNA2/CTNNA1 binds LIMD1/WTIP, ACTB/103823197 [ACTB_G1] and FMN1 group (FMN1, AFDN, LIMA1, TJP1, VCL, ACTN1).
  CTNNA3/CTNNA2/CTNNA1 activates the complex of WWC1 + NF2/103820087 [NF2].
  LIMD1/WTIP indirectly activates the complex of TEAD3/TEAD1/TEAD4 + YAP1/WWTR1.
  LIMD1/WTIP inhibits the complex of LATS1/LATS2 + MOB1B.
  The complex of LATS1/LATS2 + MOB1B inhibits the complex of TEAD3/TEAD1/TEAD4 + YAP1/WWTR1 by phosphorylation.
  FMN1 group binds ACTB/103823197 [ACTB_G1].
  CTNNB1 binds CTNNA3/CTNNA2/CTNNA1.
  WWC1 activates the complex of LATS1/LATS2 + MOB1B.
  NF2/103820087 [NF2] activates the complex of SAV1 + STK3.
  The complex of SAV1 + STK3 activates LATS1/LATS2 by phosphorylation.
  PCDH9 group (PCDH9, PCDH20, PCDH11X, PCDH1, PCDH7) inhibits PPP1CB/PPP1CC/PPP1CA and CTNNB1.
  PCDH8 group (PCDH8, PCDH17, PCDH19, PCDH12, PCDH10, PCDH18, 103817214 [PCDH12_17_18]) indirectly activates the complex of GSK3B + APC2/APC + CSNK1A1.
  PCDH8 group activates TAOK3/TAOK1.
  PCDH8 group binds CDH2/CDH11.
  TAOK3/TAOK1 activates MAP2K3 by phosphorylation.
  MAP2K3 activates MAPK11 group (MAPK11, MAPK12, MAPK13, MAPK14) by phosphorylation.
  MAPK11 group activates the complex of CDH2 + PCDH8 group + TAOK3/TAOK1.
  EGFR/ERBB2 indirectly activates RRAS2 group (RRAS2, MRAS, HRAS, KRAS, NRAS).
  RRAS2 group activates RAF1.
  RAF1 activates MAP2K1/MAP2K2 by phosphorylation.
  MAP2K1/MAP2K2 activates MAPK1 by phosphorylation.
  PCDH8 group binds CDH2 and the complex of WASF1 + ABI2 + BRK1 + NCKAP1 + CYFIP1/CYFIP2.
  The complex of WASF1 + ABI2 + BRK1 + NCKAP1 + CYFIP1/CYFIP2 activates ARPC5 group.
  ACTB/103823197 [ACTB_G1] indirectly activates CDH2 and GABRR3 group (GABRR3, GABRR2, GABRR1, GABRA5, GABRA1, GABRA6, GABRA2, GABRA4, GABRB3, GABRB2, GABRB1, GABRD, GABRG3, GABRG2, GABRG1, GABRP, 103824243 [GABRA], 103824271 [GABRE], 103813900 [GABRP], 103824233 [GABRQ]).
  PCDH8 group binds GABRR3 group.
  ERBIN inhibits SHOC2.
  SHOC2 activates RRAS2 group.
  PKP1 inhibits the complex of YWHAZ group (YWHAZ, YWHAB, YWHAQ, YWHAE, YWHAH, YWHAG) + YAP1/WWTR1.
  PKP2 indirectly activates YAP1/WWTR1.
  PCDH15 binds CDH23.
  CDH23 binds USH1C/USH1G.
  USH1C/USH1G binds MYO1B group (MYO1B, MYO1E, MYO1H, MYO1C, MYO1D, MYO1F, MYO1A, MYO7A).
  CDH23 binds PCDH15.
  PCDH15 binds the complex of LHFPL4 group (LHFPL4, LHFPL2, LHFPL5, LHFPL6) + TMIE + TMC2 group (TMC2, TMC3, TMC7, TMC5, TMC6, TMC1) + CIB2.
  WNT16 group activates the complex of LRP6/LRP5 + FZD10 group.
  The complex of LRP6/LRP5 + FZD10 group indirectly activates CTNNB1.
  CTNNB1 activates the complex of LEF1/TCF7/TCF7L2 + EP300/CREBBP.
  The complex of DSG2/103827183 [DSG4] + DSC1 binds the complex of PKP3/PKP1/PKP2 + DSP + JUP.
  The complex of DSG2/103827183 [DSG4] + DSC1 indirectly activates GJA1 and SCN3B group (SCN3B, SCN2B, SCN4B, 115484269 [SCN1B], 103812707 [SCN5A], 103813057 [SCN5A]).
  The complex of PKP3/PKP1/PKP2 + DSP + JUP binds KRT20 group (KRT20, KRT18, KRT80, DES, VIM, 103821604 [KRT1], 103821605 [KRT1], 103821606 [KRT1], 103821607 [KRT1], 103821608 [KRT1], 103821609 [KRT1], 103821610 [KRT1], 103821612 [KRT1], 103821613 [KRT1], 103821741 [KRT1], 103821742 [KRT1], 103821743 [KRT1], 103825238 [KRT1], 103823862 [KRT2], 103823863 [KRT2], 103823864 [KRT2], 103823865 [KRT2], 103823866 [KRT2], 103823899 [KRT2], 103823900 [KRT2], 103823901 [KRT2], 103823902 [KRT2], 103823903 [KRT2], 103823905 [KRT2], 103823906 [KRT2]).
  JUP inhibits CTNNB1.
  DCHS1/DCHS2 binds FAT4.
  FAT4 binds AMOTL1/AMOTL2, the complex of MPDZ + PALS1 and ATN1/RERE.
  CELSR3/CELSR2/CELSR1 binds the complex of CELSR3/CELSR2/CELSR1 + VANGL2/VANGL1.
  FAT2/FAT1/FAT3 binds ATN1/RERE, ABI2 group (ABI2, NCKAP1, CYFIP1, CYFIP2, BRK1, WASF1) and EVL/ENAH.
  VANGL2/VANGL1 activates PRICKLE2/PRICKLE1.
  WNT5A group (WNT5A, WNT5B, WNT11, 103816564 [WNT11]) activates the complex of CELSR3/CELSR2/CELSR1 + FZD10 group.
  The complex of CELSR3/CELSR2/CELSR1 + FZD10 group activates the complex of DVL3/DVL1 + ANKRD6.
  The complex of DVL3/DVL1 + ANKRD6 activates DAAM2/DAAM1.
  The complex of DVL3/DVL1 + ANKRD6 indirectly activates RAC1/RAC2/RAC3.
  DAAM2/DAAM1 dissociates from RHOA.
  RHOA indirectly activates MAPK8/MAPK9/MAPK10.
  RAC1/RAC2/RAC3 indirectly activates MAPK8/MAPK9/MAPK10.

Genes:
  WNT2 (103813467): wingless-type MMTV integration site family, member 2 [K00182]
  WNT2B (103823266): wingless-type MMTV integration site family, member 2 [K00182]
  WNT3A (103812677): wingless-type MMTV integration site family, member 3 [K00312]
  WNT3 (103821787): wingless-type MMTV integration site family, member 3 [K00312]
  103812459: wingless-type MMTV integration site family, member 4 [K00408]
  WNT4 (103824161): wingless-type MMTV integration site family, member 4 [K00408]
  WNT5A (103816996): wingless-type MMTV integration site family, member 5 [K00444]
  WNT5B (103820459): wingless-type MMTV integration site family, member 5 [K00444]
  WNT6 (103814356): wingless-type MMTV integration site family, member 6 [K00445]
  WNT7A (103816927): wingless-type MMTV integration site family, member 7 [K00572]
  WNT7B (103820439): wingless-type MMTV integration site family, member 7 [K00572]
  WNT8B (103813966): wingless-type MMTV integration site family, member 8 [K00714]
  WNT8A (103817277): wingless-type MMTV integration site family, member 8 [K00714]
  WNT9A (103812676): wingless-type MMTV integration site family, member 9 [K01064]
  WNT9B (103821788): wingless-type MMTV integration site family, member 9 [K01064]
  WNT10A (103814357): wingless-type MMTV integration site family, member 10 [K01357]
  103816564: wingless-type MMTV integration site family, member 11 [K01384]
  WNT11 (103823763): wingless-type MMTV integration site family, member 11 [K01384]
  WNT16 (103813687): wingless-type MMTV integration site family, member 16 [K01558]
  APC2 (103822055): LOW QUALITY PROTEIN: adenomatous polyposis coli protein 2 [K02085]
  APC (103824192): adenomatous polyposis coli protein isoform X1 [K02085]
  CTNNB1 (103812996): catenin beta-1 [K02105]
  AXIN1 (103817752): axin 1 [K02157]
  FZD2 (103821769): frizzled 2 [K02235]
  FZD3 (103821416): frizzled 3 [K02329]
  DVL3 (103815341): segment polarity protein dishevelled [K02353]
  DVL1 (103820790): segment polarity protein dishevelled [K02353]
  FZD4 (103812501): frizzled-4 [K02354]
  FZD8 (103812739): frizzled 5/8 [K02375]
  FZD5 (103814722): frizzled 5/8 [K02375]
  FZD6 (103813973): frizzled 6 [K02376]
  FZD1 (103813113): frizzled 1/7 [K02432]
  FZD7 (103814501): frizzled 1/7 [K02432]
  NFKB1 (103826026): nuclear factor NF-kappa-B p105 subunit isoform X1 [K02580]
  TCF7 (103817470): transcription factor 7 [K02620]
  HRAS (103824084): GTPase HRas [K02833]
  FZD10 (103818198): frizzled-10 [K02842]
  FZD9 (103820030): frizzled-9 [K02842]
  LRP6 (103819663): low density lipoprotein receptor-related protein 5/6 [K03068]
  LRP5 (103826736): low density lipoprotein receptor-related protein 5/6 [K03068]
  GSK3B (103827115): glycogen synthase kinase-3 beta isoform X1 [K03083; EC 2.7.11.26]
  WNT1 (103824623): wingless-type MMTV integration site family, member 1 [K03209]
  EGFR (103819418): epidermal growth factor receptor isoform X3 [K04361; EC 2.7.10.1]
  FGFR1 (103822693): fibroblast growth factor receptor 1 isoform X1 [K04362; EC 2.7.10.1]
  PDGFRA (103825217): platelet-derived growth factor receptor alpha isoform X1 [K04363; EC 2.7.10.1]
  RAF1 (103816934): RAF proto-oncogene serine/threonine-protein kinase isoform X1 [K04366; EC 2.7.11.1]
  MAP2K1 (103816115): dual specificity mitogen-activated protein kinase kinase 1 [K04368; EC 2.7.12.2]
  MAP2K2 (103824555): dual specificity mitogen-activated protein kinase kinase 2 [K04369; EC 2.7.12.2]
  MAPK1 (103818074): mitogen-activated protein kinase 1 [K04371; EC 2.7.11.24]
  AXIN2 (103819763): axin-2 [K04385]
  RAC1 (103817879): ras-related C3 botulinum toxin substrate 1 [K04392]
  CDC42 (103824159): cell division control protein 42 homolog isoform X1 [K04393]
  STK3 (103813772): serine/threonine-protein kinase 3 isoform X3 [K04412]
  TAOK3 (103818052): serine/threonine-protein kinase TAO3 isoform X1 [K04429; EC 2.7.11.1]
  TAOK1 (103820134): serine/threonine-protein kinase TAO1 [K04429; EC 2.7.11.1]
  MAP2K3 (103817610): dual specificity mitogen-activated protein kinase kinase 3 isoform X3 [K04432; EC 2.7.12.2]
  MAPK8 (103813947): mitogen-activated protein kinase 8 isoform X1 [K04440; EC 2.7.11.24]
  MAPK9 (103817284): mitogen-activated protein kinase 9 isoform X1 [K04440; EC 2.7.11.24]
  MAPK10 (103826066): mitogen-activated protein kinase 10 isoform X1 [K04440; EC 2.7.11.24]
  MAPK11 (103813488): mitogen-activated protein kinase 11 [K04441; EC 2.7.11.24]
  MAPK12 (103813699): mitogen-activated protein kinase 12 isoform X1 [K04441; EC 2.7.11.24]
  MAPK13 (103823281): mitogen-activated protein kinase 13 isoform X1 [K04441; EC 2.7.11.24]
  MAPK14 (103823282): mitogen-activated protein kinase 14 isoform X1 [K04441; EC 2.7.11.24]
  CHUK (103814234): inhibitor of nuclear factor kappa-B kinase subunit alpha isoform X2 [K04467; EC 2.7.11.10]
  TCF7L2 (103814128): transcription factor 7-like 2 [K04491]
  LEF1 (103826009): lymphoid enhancer-binding factor 1 [K04492]
  EP300 (103813289): histone acetyltransferase p300 [K04498; EC 2.3.1.48]
  CREBBP (103817763): CREB-binding protein isoform X2 [K04498; EC 2.3.1.48]
  PSEN1 (103826631): presenilin-1 isoform X3 [K04505; EC 3.4.23.-]
  VANGL2 (103824011): vang-like [K04510]
  VANGL1 (103827105): vang-like [K04510]
  PRICKLE2 (103817077): prickle [K04511]
  PRICKLE1 (103820376): prickle [K04511]
  DAAM2 (103817307): disheveled-associated activator of morphogenesis 2 isoform X1 [K04512]
  DAAM1 (103826351): disheveled-associated activator of morphogenesis 1 isoform X1 [K04512]
  RHOA (103816985): transforming protein RhoA [K04513]
  ROCK1 (103826969): rho-associated protein kinase 1 [K04514; EC 2.7.11.39]
  PSEN2 (103821306): presenilin-2 isoform X1 [K04522; EC 3.4.23.-]
  CELSR1 (103813712): cadherin EGF LAG seven-pass G-type receptor 1 isoform X1 [K04600]
  CELSR2 (103822455): cadherin EGF LAG seven-pass G-type receptor 2 isoform X1 [K04601]
  CELSR3 (103817159): cadherin EGF LAG seven-pass G-type receptor 3 [K04602]
  NFKBIA (103826549): NF-kappa-B inhibitor alpha [K04734]
  103812707: sodium channel protein type 5 subunit alpha-like isoform X1 [K04838]
  103813057: sodium channel protein type 5 subunit alpha-like [K04838]
  115484269: sodium channel subunit beta-1-like [K04845]
  SCN2B (103822977): sodium channel subunit beta-2 [K04846]
  SCN3B (103823635): sodium channel subunit beta-3 [K04847]
  SCN4B (103823018): sodium channel subunit beta-4 isoform X3 [K04848]
  ERBB2 (103821628): receptor tyrosine-protein kinase erbB-2 isoform X1 [K05083; EC 2.7.10.1]
  IGF1R (103816222): insulin-like growth factor 1 receptor [K05087; EC 2.7.10.1]
  PDGFRB (103817301): platelet-derived growth factor receptor beta [K05089; EC 2.7.10.1]
  FLT4 (103817296): vascular endothelial growth factor receptor 3 isoform X1 [K05097; EC 2.7.10.1]
  KDR (103825225): vascular endothelial growth factor receptor 2 [K05098; EC 2.7.10.1]
  MET (103813465): hepatocyte growth factor receptor [K05099; EC 2.7.10.1]
  RYK (103815676): RYK receptor-like tyrosine kinase [K05128; EC 2.7.10.1]
  GABRA5 (103812338): gamma-aminobutyric acid receptor subunit alpha-5 [K05175]
  GABRA1 (103817236): gamma-aminobutyric acid receptor subunit alpha-1 [K05175]
  GABRA6 (103817237): gamma-aminobutyric acid receptor subunit alpha-6 [K05175]
  103824243: gamma-aminobutyric acid receptor subunit alpha-3 [K05175]
  GABRA2 (103825028): gamma-aminobutyric acid receptor subunit alpha-2 [K05175]
  GABRA4 (103826172): gamma-aminobutyric acid receptor subunit alpha-4 [K05175]
  GABRB3 (103812339): gamma-aminobutyric acid receptor subunit beta-3 [K05181]
  GABRB2 (103817462): gamma-aminobutyric acid receptor subunit beta-2 isoform X1 [K05181]
  GABRB1 (103825039): gamma-aminobutyric acid receptor subunit beta-1 [K05181]
  GABRD (103820806): gamma-aminobutyric acid receptor subunit delta isoform X1 [K05184]
  103824271: gamma-aminobutyric acid receptor subunit gamma-4 [K05185]
  GABRG3 (103812337): gamma-aminobutyric acid receptor subunit gamma-3 [K05186]
  GABRG2 (103817235): gamma-aminobutyric acid receptor subunit gamma-2 [K05186]
  GABRG1 (103825018): gamma-aminobutyric acid receptor subunit gamma-1 [K05186]
  103813900: gamma-aminobutyric acid receptor subunit pi-like [K05189]
  GABRP (103823774): LOW QUALITY PROTEIN: gamma-aminobutyric acid receptor subunit pi [K05189]
  GABRR3 (103818371): gamma-aminobutyric acid receptor subunit rho-3 [K05190]
  GABRR2 (103819246): gamma-aminobutyric acid receptor subunit rho-2 [K05190]
  GABRR1 (103819255): gamma-aminobutyric acid receptor subunit rho-1 [K05190]
  103824233: gamma-aminobutyric acid receptor subunit beta-4 isoform X1 [K05192]
  ATN1 (103812465): atrophin-1 (dentatorubral-pallidoluysian atrophy protein) [K05626]
  RERE (103820891): arginine-glutamic acid dipeptide repeats protein [K05628]
  CDH1 (103816905): cadherin-1 [K05689]
  CTNND1 (103822157): catenin delta-1 isoform X1 [K05690]
  CTNNA3 (103821167): catenin alpha-3 isoform X2 [K05691]
  CTNNA2 (103823105): catenin alpha-2 [K05691]
  CTNNA1 (103823781): catenin alpha-1 [K05691]
  ACTB (103817621): actin, cytoplasmic 1 [K05692]
  103823197: actin, cytoplasmic type 5 [K05692]
  ACTN1 (103826606): alpha-actinin-1 isoform X1 [K05699]
  VCL (103814000): vinculin isoform X2 [K05700]
  TJP1 (103815972): tight junction protein ZO-1 isoform X1 [K05701]
  AFDN (103818483): afadin isoform X1 [K05702]
  PTK2 (103814761): focal adhesion kinase 1 isoform X15 [K05725; EC 2.7.10.2]
  VAV3 (103815123): guanine nucleotide exchange factor VAV3 [K05730]
  VAV2 (103819129): guanine nucleotide exchange factor VAV2 [K05730]
  ARHGAP35 (103825048): rho GTPase-activating protein 35 [K05732]
  ENAH (103819286): protein enabled homolog isoform X1 [K05746]
  CYFIP1 (103812334): cytoplasmic FMR1-interacting protein 1 isoform X1 [K05749]
  CYFIP2 (103817337): cytoplasmic FMR1-interacting protein 2 isoform X1 [K05749]
  NCKAP1 (103814566): nck-associated protein 1 [K05750]
  ABI2 (103814478): abl interactor 2 isoform X1 [K05751]
  BRK1 (115484097): protein BRICK1 [K05752]
  WASF1 (103818668): LOW QUALITY PROTEIN: wiskott-Aldrich syndrome protein family member 1 [K05753]
  ARPC5 (103814816): actin-related protein 2/3 complex subunit 5 [K05754]
  ARPC5L (103819100): actin-related protein 2/3 complex subunit 5-like protein [K05754]
  ARPC4 (103817048): actin-related protein 2/3 complex subunit 4 [K05755]
  ARPC3 (103818322): actin-related protein 2/3 complex subunit 3 [K05756]
  ARPC1B (103817616): actin-related protein 2/3 complex subunit 1B [K05757]
  ARPC1A (103817617): actin-related protein 2/3 complex subunit 1A [K05757]
  ARPC2 (103814346): actin-related protein 2/3 complex subunit 2 [K05758]
  PALS1 (103826593): MAGUK p55 subfamily member 5 [K06091]
  MPDZ (103819456): multiple PDZ domain protein isoform X12 [K06095]
  AMOTL1 (103812512): LOW QUALITY PROTEIN: angiomotin-like protein 1 [K06104]
  AMOTL2 (103815675): angiomotin-like protein 2 isoform X1 [K06104]
  NCSTN (103824008): nicastrin [K06171]
  103822889: gamma-secretase subunit APH-1 [K06172]
  APH1A (103824021): gamma-secretase subunit APH-1 [K06172]
  PPP1CB (103817249): serine/threonine-protein phosphatase PP1-beta catalytic subunit [K06269; EC 3.1.3.16]
  PPP1CC (103818147): serine/threonine-protein phosphatase PP1-gamma catalytic subunit [K06269; EC 3.1.3.16]
  PPP1CA (103822255): serine/threonine-protein phosphatase PP1-alpha catalytic subunit [K06269; EC 3.1.3.16]
  CDH5 (103821135): cadherin-5 [K06533]
  YWHAE (103820105): 14-3-3 protein epsilon [K06630]
  MOB1B (103823456): MOB kinase activator 1 [K06685]
  ADAM10 (103816174): disintegrin and metalloproteinase domain-containing protein 10 [K06704; EC 3.4.24.81]
  CDH2 (103816063): cadherin-2 isoform X1 [K06736]
  103816904: cadherin 3, type 1, P-cadherin [K06796]
  CDH4 (103818876): cadherin 4, type 1, R-cadherin [K06797]
  CDH7 (103826435): cadherin 7, type 2 [K06799]
  CDH8 (103816590): cadherin 8, type 2 [K06800]
  CDH10 (103820323): cadherin 10, type 2, T2-cadherin [K06802]
  CDH11 (103821134): cadherin 11, type 2, OB-cadherin [K06803]
  CDH12 (103820422): cadherin 12, type 2, N-cadherin 2 [K06804]
  CDH18 (103820518): cadherin 18, type 2 [K06805]
  CDH19 (103826424): cadherin 19, type 2 [K06806]
  CDH20 (103819480): cadherin 20, type 2 [K06807]
  CDH13 (103816737): cadherin-13 isoform X2 [K06808]
  CDH15 (103816890): cadherin 15, M-cadherin [K06809]
  CDH17 (103816432): cadherin 17, LI cadherin [K06811]
  CDH22 (103818814): cadherin 22 [K06812]
  CDH23 (103823752): cadherin 23 [K06813]
  IKBKB (103822735): inhibitor of nuclear factor kappa-B kinase subunit beta [K07209; EC 2.7.11.10]
  GJA1 (103818296): gap junction alpha-1 protein [K07372]
  DSG2 (103816074): desmoglein 2 [K07597]
  103827183: desmoglein 4 [K07599]
  DSC1 (103827173): desmocollin 2 [K07601]
  103821604: keratin, type I cytoskeletal 14 [K07604]
  103821605: keratin, type I cytoskeletal 13-like [K07604]
  103821606: keratin, type I cytoskeletal 19-like [K07604]
  103821607: keratin, type I cytoskeletal 17-like [K07604]
  103821608: keratin, type I cytoskeletal 15-like [K07604]
  103821609: keratin, type I cytoskeletal 19 [K07604]
  103821610: keratin, type I cytoskeletal 15-like [K07604]
  103821612: keratin, type I cytoskeletal 23-like [K07604]
  103821613: keratin, type I cytoskeletal 12-like [K07604]
  KRT20 (103821614): keratin, type I cytoskeletal 20 [K07604]
  103821741: keratin, type I cytoskeletal 19-like [K07604]
  103821742: keratin, type I cytoskeletal 15-like isoform X1 [K07604]
  103821743: keratin, type I cytoskeletal 15-like isoform X1 [K07604]
  KRT18 (103823898): keratin, type I cytoskeletal 18 [K07604]
  103825238: keratin, type I cytoskeletal 14-like [K07604]
  103823862: LOW QUALITY PROTEIN: keratin, type II cytoskeletal 3-like [K07605]
  103823863: keratin, type II cytoskeletal cochleal isoform X1 [K07605]
  103823864: keratin, type II cytoskeletal 5-like [K07605]
  103823865: keratin, type II cytoskeletal 6A-like [K07605]
  103823866: keratin, type II cytoskeletal 5-like [K07605]
  103823899: LOW QUALITY PROTEIN: keratin, type II cytoskeletal 8-like [K07605]
  103823900: keratin, type II cytoskeletal 4-like [K07605]
  103823901: LOW QUALITY PROTEIN: keratin, type II cytoskeletal 6C-like [K07605]
  103823902: LOW QUALITY PROTEIN: keratin, type II cytoskeletal 5-like [K07605]
  103823903: keratin, type II cytoskeletal-like [K07605]
  103823905: keratin, type II cytoskeletal 7-like [K07605]
  103823906: keratin, type II cytoskeletal 3-like [K07605]
  KRT80 (103823907): keratin, type II cytoskeletal 80 [K07605]
  VIM (103812791): vimentin [K07606]
  DES (103814374): desmin [K07610]
  KRAS (103819595): GTPase KRas [K07827]
  NRAS (103822405): GTPase NRas [K07828]
  RRAS2 (103827032): ras-related protein R-Ras2 [K07830]
  MRAS (103814330): ras-related protein M-Ras [K07831]
  RAC2 (103813234): ras-related C3 botulinum toxin substrate 2 isoform X1 [K07860]
  RAC3 (103819726): ras-related C3 botulinum toxin substrate 3 [K07861]
  LATS1 (103820565): serine/threonine-protein kinase LATS1/2 [K08791; EC 2.7.11.1]
  LATS2 (103827314): serine/threonine-protein kinase LATS1/2 [K08791; EC 2.7.11.1]
  CSNK1A1 (103817378): casein kinase 1, alpha [K08957; EC 2.7.11.1]
  TEAD3 (103823341): transcriptional enhancer factor [K09448]
  TEAD1 (103824308): transcriptional enhancer factor [K09448]
  TEAD4 (103827188): transcriptional enhancer factor [K09448]
  JUP (103821602): junction plakoglobin [K10056]
  MYO1B (103814537): unconventional myosin-Ib isoform X4 [K10356]
  MYO1E (103816171): unconventional myosin-Ie [K10356]
  MYO1H (103818294): unconventional myosin-Ih [K10356]
  MYO1C (103820106): unconventional myosin-Ic isoform X2 [K10356]
  MYO1D (103821773): unconventional myosin-Id [K10356]
  MYO1F (103821914): LOW QUALITY PROTEIN: unconventional myosin-If [K10356]
  MYO1A (103824865): LOW QUALITY PROTEIN: unconventional myosin-Ia [K10356]
  MYO7A (103827216): unconventional myosin-VIIa [K10359]
  FMN1 (103826950): formin-1 [K10367]
  DSP (103815845): desmoplakin isoform X1 [K10381]
  PKP1 (103822365): plakophilin-1 [K10387]
  PKP2 (103819629): plakophilin 2 [K12642]
  ERBIN (103823132): erbin isoform X1 [K12796]
  YWHAZ (103813896): 14-3-3 protein zeta/delta [K16197]
  YWHAB (103818622): 14-3-3 protein beta/alpha [K16197]
  YWHAQ (103820455): 14-3-3 protein theta [K16197]
  YWHAH (103818019): 14-3-3 protein eta [K16198]
  YWHAG (103820074): 14-3-3 protein gamma [K16198]
  PCDHAC1 (103817213): protocadherin alpha-C1 isoform X1 [K16493]
  103817437: protocadherin beta-1-like [K16494]
  PCDH9 (103812256): protocadherin delta 1 [K16498]
  PCDH20 (103812587): protocadherin delta 1 [K16498]
  PCDH11X (103816451): protocadherin delta 1 [K16498]
  PCDH1 (103817210): protocadherin delta 1 [K16498]
  PCDH7 (103826154): protocadherin delta 1 [K16498]
  PCDH8 (103812251): protocadherin 12/17/18, delta 2 [K16499]
  PCDH17 (103812252): protocadherin 12/17/18, delta 2 [K16499]
  PCDH19 (103816581): protocadherin 12/17/18, delta 2 [K16499, K28837]
  103817214: protocadherin 12/17/18, delta 2 [K16499]
  PCDH12 (103817413): protocadherin 12/17/18, delta 2 [K16499]
  PCDH10 (103821443): protocadherin 12/17/18, delta 2 [K16499]
  PCDH18 (103822536): protocadherin 12/17/18, delta 2 [K16499]
  PCDH15 (103814223): protocadherin-15 [K16500]
  FAT2 (103817319): LOW QUALITY PROTEIN: protocadherin Fat 2 [K16506]
  FAT1 (103825431): protocadherin Fat 1 isoform X3 [K16506]
  FAT3 (103827256): protocadherin Fat 3 isoform X1 [K16506]
  DCHS1 (103824397): protocadherin-16/23 [K16507]
  DCHS2 (103826227): protocadherin-16/23 [K16507]
  FAT4 (103821438): protocadherin Fat 4 [K16669]
  LIMD1 (103813178): LIM domain-containing protein 1 [K16682]
  WTIP (103821139): LOW QUALITY PROTEIN: Wilms tumor protein 1-interacting protein homolog [K16682]
  NF2 (103818220): merlin isoform X1 [K16684]
  103820087: merlin-like isoform X1 [K16684]
  WWC1 (103817230): protein KIBRA [K16685]
  SAV1 (103826308): scaffold protein salvador [K16686]
  YAP1 (103812520): transcriptional coactivator YAP1 [K16687]
  WWTR1 (103815555): WW domain-containing transcription regulator protein 1 [K16820]
  ACTR2 (103821396): actin-related protein 2 isoform X1 [K17260]
  ROCK2 (103820586): rho-associated protein kinase 2 isoform X3 [K17388; EC 2.7.11.39]
  ACTR3B (103812718): actin-related protein 3B [K18584]
  ACTR3 (103814631): actin-related protein 3 [K18584]
  SHOC2 (103813828): leucine-rich repeat protein SHOC2 [K19613]
  ANKRD6 (103819191): ankyrin repeat domain-containing protein 6 isoform X2 [K21435]
  USH1C (103827025): harmonin [K21877]
  USH1G (103819831): Usher syndrome type-1G protein [K21878]
  TMC2 (103813173): transmembrane channel-like protein 2 [K21988]
  TMC3 (103816050): LOW QUALITY PROTEIN: transmembrane channel-like protein 3 [K21988]
  TMC7 (103817697): transmembrane channel-like protein 7 [K21988]
  TMC5 (103817891): transmembrane channel-like protein 5 [K21988]
  TMC6 (103819922): transmembrane channel-like protein 6 [K21988]
  TMC1 (103822877): transmembrane channel-like protein 1 [K21988]
  LIMA1 (103823856): LIM domain and actin-binding protein 1 isoform X2 [K23026]
  EVL (103826878): Ena/VASP-like protein [K23487]
  CTNND2 (103815352): catenin delta-2 [K23491]
  CIB2 (103823158): calcium and integrin-binding protein 2 [K23837]
  LHFPL4 (103817174): LHFPL tetraspan subfamily member 4 protein [K23893]
  LHFPL2 (103819506): LHFPL tetraspan subfamily member 2 protein [K23893]
  LHFPL5 (103823285): LHFPL tetraspan subfamily member 5 protein isoform X1 [K23893]
  LHFPL6 (103827376): LHFPL tetraspan subfamily member 6 protein [K23893]
  TMIE (103813041): transmembrane inner ear expressed protein [K23907]
  PKP3 (103827050): plakophilin 3 [K28841]
